Peptidoglycan biosynthesis in Pseudomonas guineae

Class: Cell wall biogenesis. Proteins placed by automatic annotation (unreviewed entries).

Member: D-alanine--D-alanine ligase (EC 6.3.2.4). Genes: ddl (SAMN05216206_0793, A0A1I3E314)
  2 D-alanine + ATP = D-alanyl-D-alanine + ADP + phosphate + H(+) [RHEA:11224]
Member: UDP-N-acetylmuramate dehydrogenase (EC 1.3.1.98). Genes: murB (SAMN05216206_0145, A0A1I3CM70)
  UDP-N-acetyl-alpha-D-muramate + NADP(+) = UDP-N-acetyl-3-O-(1-carboxyvinyl)-alpha-D-glucosamine + NADPH + H(+) [RHEA:12248]
Member: glutamate racemase (EC 5.1.1.3). Genes: murI (SAMN05216206_3727, A0A1I3PKD0)
  L-glutamate = D-glutamate [RHEA:12813]
Member: UDP-N-acetylmuramoyl-L-alanine--D-glutamate ligase (EC 6.3.2.9). Genes: murD (SAMN05216206_0797, A0A1I3E3C4)
  UDP-N-acetyl-alpha-D-muramoyl-L-alanine + D-glutamate + ATP = UDP-N-acetyl-alpha-D-muramoyl-L-alanyl-D-glutamate + ADP + phosphate + H(+) [RHEA:16429]
Member: UDP-N-acetylglucosamine 1-carboxyvinyltransferase (EC 2.5.1.7). Genes: murA (SAMN05216206_3075, A0A1I3LVD0)
  phosphoenolpyruvate + UDP-N-acetyl-alpha-D-glucosamine = UDP-N-acetyl-3-O-(1-carboxyvinyl)-alpha-D-glucosamine + phosphate [RHEA:18681]
Member: UDP-N-acetylmuramate--L-alanine ligase (EC 6.3.2.8). Genes: murC (SAMN05216206_0794, A0A1I3E2N5)
  UDP-N-acetyl-alpha-D-muramate + L-alanine + ATP = UDP-N-acetyl-alpha-D-muramoyl-L-alanine + ADP + phosphate + H(+) [RHEA:23372]
Member: UDP-N-acetylmuramoyl-L-alanyl-D-glutamate--2,6-diaminopimelate ligase (EC 6.3.2.13). Genes: murE (SAMN05216206_0800, A0A1I3E2S9)
  UDP-N-acetyl-alpha-D-muramoyl-L-alanyl-D-glutamate + meso-2,6-diaminopimelate + ATP = UDP-N-acetyl-alpha-D-muramoyl-L-alanyl-gamma-D-glutamyl-meso-2,6-diaminopimelate + ADP + phosphate + H(+) [RHEA:23676]
Member: peptidoglycan glycosyltransferase (EC 2.4.99.28). Genes: ftsW (SAMN05216206_0796, A0A1I3E2G1), SAMN05216206_1096 (A0A1I3ERP4), mtgA (SAMN05216206_1177, A0A1I3EWV2), SAMN05216206_2960 (A0A1I3LIL2), mrdB (SAMN05216206_3020, A0A1I3LPH3), SAMN05216206_3307 (A0A1I3MJK1)
  [GlcNAc-(1->4)-Mur2Ac(oyl-L-Ala-gamma-D-Glu-L-Lys-D-Ala-D-Ala)](n)-di-trans,octa-cis-undecaprenyl diphosphate + beta-D-GlcNAc-(1->4)-Mur2Ac(oyl-L-Ala-gamma-D-Glu-L-Lys-D-Ala-D-Ala)-di-trans,octa-cis-undecaprenyl diphosphate = [GlcNAc-(1->4)-Mur2Ac(oyl-L-Ala-gamma-D-Glu-L-Lys-D-Ala-D-Ala)](n+1)-di-trans,octa-cis-undecaprenyl diphosphate + di-trans,octa-cis-undecaprenyl diphosphate + H(+) [RHEA:23708]
Member: UDP-N-acetylmuramoyl-tripeptide--D-alanyl-D-alanine ligase (EC 6.3.2.10). Genes: murF (SAMN05216206_0799, A0A1I3E321)
  D-alanyl-D-alanine + UDP-N-acetyl-alpha-D-muramoyl-L-alanyl-gamma-D-glutamyl-meso-2,6-diaminopimelate + ATP = UDP-N-acetyl-alpha-D-muramoyl-L-alanyl-gamma-D-glutamyl-meso-2,6-diaminopimeloyl-D-alanyl-D-alanine + ADP + phosphate + H(+) [RHEA:28374]
Member: phospho-N-acetylmuramoyl-pentapeptide-transferase (EC 2.7.8.13). Genes: mraY (SAMN05216206_0798, A0A1I3E316)
  UDP-N-acetyl-alpha-D-muramoyl-L-alanyl-gamma-D-glutamyl-meso-2,6-diaminopimeloyl-D-alanyl-D-alanine + di-trans,octa-cis-undecaprenyl phosphate = di-trans,octa-cis-undecaprenyl diphospho-N-acetyl-alpha-D-muramoyl-L-alanyl-D-glutamyl-meso-2,6-diaminopimeloyl-D-alanyl-D-alanine + UMP [RHEA:28386]
Member: undecaprenyldiphospho-muramoylpentapeptide beta-N-acetylglucosaminyltransferase (EC 2.4.1.227). Genes: murG (SAMN05216206_0795, A0A1I3E2Q9)
  di-trans,octa-cis-undecaprenyl diphospho-N-acetyl-alpha-D-muramoyl-L-alanyl-D-glutamyl-meso-2,6-diaminopimeloyl-D-alanyl-D-alanine + UDP-N-acetyl-alpha-D-glucosamine = di-trans,octa-cis-undecaprenyl diphospho-[N-acetyl-alpha-D-glucosaminyl-(1->4)]-N-acetyl-alpha-D-muramoyl-L-alanyl-D-glutamyl-meso-2,6-diaminopimeloyl-D-alanyl-D-alanine + UDP + H(+) [RHEA:31227]
Other members. Genes: SAMN05216206_0175 (A0A1I3CPA6), SAMN05216206_0566 (A0A1I3DK75), ftsI (SAMN05216206_0801, A0A1I3E2R5), murJ (SAMN05216206_0912, A0A1I3ECI1), SAMN05216206_1230 (A0A1I3F0B0), SAMN05216206_1947 (A0A1I3HF28), mrdA (SAMN05216206_3019, A0A1I3LNM4), SAMN05216206_3023 (A0A1I3LPT5)
